Menaquinone biosynthesis in Pedobacter xixiisoli

Class: Quinol/quinone metabolism. Proteins placed by automatic annotation (unreviewed entries).

Sub-pathway: menaquinol from 1,4-dihydroxy-2-naphthoate
Step 2 of 2: demethylmenaquinone methyltransferase (EC 2.1.1.163). Genes: menG (SAMN06297358_1977, A0A285ZZD2)
  a 2-demethylmenaquinol + S-adenosyl-L-methionine = a menaquinol + S-adenosyl-L-homocysteine + H(+) [RHEA:42640]

Not placed at a step:
Member: futalosine hydrolase (EC 3.2.2.26). Genes: mqnB (SAMN06297358_3980, A0A286AED9)
  futalosine + H2O = dehypoxanthine futalosine + hypoxanthine [RHEA:25904]
Member: 5,8-dihydroxy-2-naphthoate synthase (EC 4.1.99.29). Genes: mqnD (SAMN06297358_3978, A0A286AEE1)
  cyclic dehypoxanthinylfutalosinate = 1,4-dihydroxy-6-naphthoate + dihydroxyacetone [RHEA:33087]
Member: chorismate dehydratase (EC 4.2.1.151). Genes: mqnA (SAMN06297358_1001, A0A285ZTW0)
  chorismate = 3-[(1-carboxyvinyl)-oxy]benzoate + H2O [RHEA:40051]
